Organism: Glycine max
Source: MapMan bin assignment (PLAZA 5.0)

Genes assigned to this bin (4):
LOC100797063 LOC100801523 LOC100818848 LOC102662618

MapMan bin: RNA processing > organelle machinery > RNA modification > C-to-U RNA editing > PPR-type RNA editing factor activities > RNA editing factor (MEF37)
Identifier: 16.11.3.3.4.21
Parent bin: RNA processing > organelle machinery > RNA modification > C-to-U RNA editing > PPR-type RNA editing factor activities
